Lipopolysaccharide biosynthesis in Leucobacter massiliensis
Subsystem of 1686285.3 (emmamglass/ProbioticsAndWomensHealth), a genome-scale metabolic model of Leucobacter massiliensis. It holds 6 reactions and 5 genes.
The model file names no subsystems; reactions are grouped by the subsystem or pathway that their identifiers have in BiGG, VMH, KEGG or MetaCyc, so a group may be only a fragment of its pathway.
Gene identifiers with a prefix, such as leu:Leucomu_09490, appear to be sequence matches in KEGG and can belong to other species.

1. D-glycero-D-manno-hepose 1-phosphate adenyltransferase (rxn13940_c), EC 2.7.7.70
   D-Glycero-D-manno-heptose1-phosphate + ATP -> ADP-D-glycero-D-manno-heptose + PPi  (cytosol)
   Genes: leu:Leucomu_09490 or mpa:MAP_3252

2. LpxC deacetylase (rxn31098_c), EC 3.5.1.108
   UDP-3-O-(beta-hydroxymyristoyl)-N-acetylglucosamine + H2O <-> UDP-3-O-(beta-hydroxymyristoyl)-D-glucosamine + Acetate  (cytosol)
   Genes: ote:Oter_4016

3. Atp:(Kdo)-Lipid Iva 3-Deoxy-Alpha-D-Manno-Oct-2-Ulopyranose 4-Phosphotransferase (rxn21639_c), EC 2.7.1.166
   KDO-lipid IV(A) + ATP <-> 4-O-Phospho-alpha-Kdo-(2->6)-lipid IVA + ADP + H+  (cytosol)
   Genes: led:BBK82_29015

4. sedoheptulose 7-phosphate isomerase (rxn13947_c), EC 5.3.1.28
   Sedoheptulose7-phosphate <-> D-Glycero-D-manno-heptose7-phosphate  (cytosol)
   Genes: leu:Leucomu_09485

5. D-glycero-D-manno-heptose 7-phosphate kinase (rxn13941_c), EC 2.7.1.167
   D-Glycero-D-manno-heptose7-phosphate + ATP <-> D-Glycero-D-manno-heptose1-7-bisphosphate + ADP + H+  (cytosol)
   Genes: leu:Leucomu_09490 or mpa:MAP_3252

6. D-glycero-alpha-D-manno-heptose 7-phosphate aldose-ketose-isomerase (rxn16611_c), EC 5.3.1.28
   Sedoheptulose7-phosphate <-> (5R)-5-[(1R)-1-hydroxy-2-(phosphonatooxy)ethyl]-alpha-D-lyxopyranose  (cytosol)
   Genes: leu:Leucomu_09485

Genes: leu:Leucomu_09490, mpa:MAP_3252, ote:Oter_4016, led:BBK82_29015, leu:Leucomu_09485